Pathway: Phenylalanine, tyrosine and tryptophan biosynthesis - Streptomyces albus
KEGG pathway sals00400
Organism: Streptomyces albus (Prokaryotes > Bacteria > Actinomycetota > Streptomyces)
Genes are placed on KEGG's reference pathway by orthology. The organism may not use every step.
Class: Metabolism > Amino acid metabolism

Shikimate pathway, phosphoenolpyruvate + erythrose-4P => chorismate (module M00022, partly present):
(1) Phosphoenolpyruvate + D-Erythrose 4-phosphate => 2-Dehydro-3-deoxy-D-arabino-heptonate 7-phosphate. Phosphoenolpyruvate + D-Erythrose 4-phosphate + H2O <=> 2-Dehydro-3-deoxy-D-arabino-heptonate 7-phosphate + Orthophosphate (R01826, EC 2.5.1.54). Catalysed by 3-deoxy-7-phosphoheptulonate synthase: SLNWT_0236, SLNWT_5767.
(2) 2-Dehydro-3-deoxy-D-arabino-heptonate 7-phosphate => 3-Dehydroquinate. 2-Dehydro-3-deoxy-D-arabino-heptonate 7-phosphate <=> 3-Dehydroquinate + Orthophosphate (R03083, EC 4.2.3.4). Catalysed by 3-dehydroquinate synthase: SLNWT_6444.
(3) 3-Dehydroquinate <=> 3-Dehydroshikimate. 3-Dehydroquinate <=> 3-Dehydroshikimate + H2O (R03084, EC 4.2.1.10). Catalysed by 3-dehydroquinate dehydratase II: SLNWT_5942.
(4) 3-Dehydroshikimate <=> Shikimate. Reaction R02413. No gene is listed for this step.
(5) Shikimate => Shikimate 3-phosphate. ATP + Shikimate <=> ADP + Shikimate 3-phosphate (R02412, EC 2.7.1.71). Catalysed by shikimate kinase: SLNWT_6443.
(6) Shikimate 3-phosphate <=> 5-O-(1-Carboxyvinyl)-3-phosphoshikimate. Phosphoenolpyruvate + Shikimate 3-phosphate <=> Orthophosphate + 5-O-(1-Carboxyvinyl)-3-phosphoshikimate (R03460, EC 2.5.1.19). Catalysed by 3-phosphoshikimate 1-carboxyvinyltransferase: SLNWT_2082, SLNWT_3229.
(7) 5-O-(1-Carboxyvinyl)-3-phosphoshikimate => Chorismate. 5-O-(1-Carboxyvinyl)-3-phosphoshikimate <=> Chorismate + Orthophosphate (R01714, EC 4.2.3.5). Catalysed by chorismate synthase: SLNWT_6442.

Tryptophan biosynthesis, chorismate => tryptophan (module M00023, partly present):
(1) Chorismate => Anthranilate. Chorismate + Ammonia <=> Anthranilate + Pyruvate + H2O (R00985, EC 4.1.3.27). Catalysed by anthranilate synthase component I: SLNWT_5853. Alternatively: Chorismate + L-Glutamine <=> Anthranilate + Pyruvate + L-Glutamate (R00986, EC 4.1.3.27). Catalysed by anthranilate synthase component I: SLNWT_5853.
(2) Anthranilate <=> N-(5-Phospho-D-ribosyl)anthranilate. N-(5-Phospho-D-ribosyl)anthranilate + Diphosphate <=> Anthranilate + 5-Phospho-alpha-D-ribose 1-diphosphate (R01073, EC 2.4.2.18). Catalysed by anthranilate phosphoribosyltransferase: SLNWT_5736.
(3) N-(5-Phospho-D-ribosyl)anthranilate <=> 1-(2-Carboxyphenylamino)-1-deoxy-D-ribulose 5-phosphate (R03509, EC 5.3.1.24). Catalysed by phosphoribosyl isomerase A: SLNWT_5846.
(4) 1-(2-Carboxyphenylamino)-1-deoxy-D-ribulose 5-phosphate <=> Indoleglycerol phosphate. 1-(2-Carboxyphenylamino)-1-deoxy-D-ribulose 5-phosphate <=> Indoleglycerol phosphate + CO2 + H2O (R03508, EC 4.1.1.48). Catalysed by indole-3-glycerol phosphate synthase: SLNWT_5857.
(5) Indoleglycerol phosphate <=> L-Tryptophan. L-Serine + Indoleglycerol phosphate <=> L-Tryptophan + D-Glyceraldehyde 3-phosphate + H2O (R02722, EC 4.2.1.20). Catalysed by tryptophan synthase alpha chain: SLNWT_1357, SLNWT_5860; tryptophan synthase beta chain: SLNWT_5859.

Phenylalanine biosynthesis, chorismate => phenylpyruvate => phenylalanine (module M00024, partly present):
(1) Chorismate <=> Prephenate (R01715, EC 5.4.99.5). Catalysed by chorismate mutase: SLNWT_5878; chorismate mutase: SLNWT_4663; chorismate mutase: SLNWT_6117.
(2) Prephenate => Phenylpyruvate. Prephenate <=> Phenylpyruvate + H2O + CO2 (R01373, EC 4.2.1.51). Catalysed by prephenate dehydratase: SLNWT_3742.
(3) Phenylpyruvate <=> L-Phenylalanine. L-Phenylalanine + 2-Oxoglutarate <=> Phenylpyruvate + L-Glutamate (R00694, EC 2.6.1.1, 2.6.1.9). Catalysed by aspartate aminotransferase: SLNWT_4554, SLNWT_6615; histidinol-phosphate aminotransferase: SLNWT_3717, SLNWT_5842, SLNWT_6018.

Tyrosine biosynthesis, chorismate => HPP => tyrosine (module M00025, partly present):
(1) Chorismate <=> Prephenate. Reaction R01715 (SLNWT_5878, SLNWT_4663, SLNWT_6117), as in step 1 of module M00024.
(2) Prephenate <=> 3-(4-Hydroxyphenyl)pyruvate. Prephenate + NAD+ <=> 3-(4-Hydroxyphenyl)pyruvate + CO2 + NADH + H+ (R01728, EC 1.3.1.12). Catalysed by prephenate dehydrogenase: SLNWT_0111, SLNWT_6118.
(3) 3-(4-Hydroxyphenyl)pyruvate <=> L-Tyrosine. L-Tyrosine + 2-Oxoglutarate <=> 3-(4-Hydroxyphenyl)pyruvate + L-Glutamate (R00734, EC 2.6.1.1, 2.6.1.9). Catalysed by aspartate aminotransferase: SLNWT_4554, SLNWT_6615; histidinol-phosphate aminotransferase: SLNWT_3717, SLNWT_5842, SLNWT_6018.

Further reactions:
L-Arogenate => L-Phenylalanine. L-Arogenate <=> L-Phenylalanine + H2O + CO2 (R00691, EC 4.2.1.51). Catalysed by prephenate dehydratase: SLNWT_3742.
Indoleglycerol phosphate <=> Indole. Indoleglycerol phosphate <=> Indole + D-Glyceraldehyde 3-phosphate (R02340, EC 4.2.1.20). Catalysed by tryptophan synthase alpha chain: SLNWT_1357, SLNWT_5860; tryptophan synthase beta chain: SLNWT_5859.
Indole => L-Tryptophan. L-Serine + Indole <=> L-Tryptophan + H2O (R00674, EC 4.2.1.20). Catalysed by tryptophan synthase alpha chain: SLNWT_1357, SLNWT_5860; tryptophan synthase beta chain: SLNWT_5859.
